A KEGG organism pathway
Organism: Sinorhizobium garamanticum (Prokaryotes > Bacteria > Alphaproteobacteria > Sinorhizobium)
Projected from a reference pathway through KEGG orthologs, so not all of it need apply to this organism.

[Genes]
* secY (PZN02_003743): preprotein translocase subunit SecY [K03076]
* secE (PZN02_003777): preprotein translocase subunit SecE [K03073]
* secG (PZN02_003676): preprotein translocase subunit SecG [K03075]
* secD (PZN02_000649): protein translocase subunit SecD [K12257]
* secDF (PZN02_003577): protein translocase subunit SecDF [K12257]
* yajC (PZN02_003578): preprotein translocase subunit YajC [K03210]
* yidC (PZN02_000765): membrane protein insertase YidC [K03217]
* secA (PZN02_001928): preprotein translocase subunit SecA [K03070; EC 7.4.2.8]
* secB (PZN02_001244): protein-export chaperone SecB [K03071]
* ffh (PZN02_001375): signal recognition particle protein [K03106; EC 3.6.5.4]
* ffs (PZN02_001020): signal recognition particle sRNA small type [K01983]
* ftsY (PZN02_001369): signal recognition particle-docking protein FtsY [K03110]
* PZN02_003588: twin-arginine translocase TatA/TatE family subunit [K03116]
* tatB (PZN02_003587): Sec-independent protein translocase protein TatB [K03117]
* tatC (PZN02_003586): twin-arginine translocase subunit TatC [K03118]
* lepB (PZN02_000052): signal peptidase I [K03100; EC 3.4.21.89]
* lspA (PZN02_000822): signal peptidase II [K03101; EC 3.4.23.36]

The pathway described above: Protein export - Sinorhizobium garamanticum
KEGG pathway egi03060
Class: Genetic Information Processing > Folding, sorting and degradation

The protein export is the active transport of proteins from the cytoplasm to the exterior of the cell, or to the periplasmic compartment in Gram-negative bacteria. The sec dependent pathway is the general protein export system that transports newly synthesized proteins into or across the cell membrane. The translocation channel is formed from a conserved trimeric membrane protein complex, called the Sec61/SecY complex. The twin-arginine translocation (Tat) pathway is another protein transport system that transports folded proteins in bacteria, archaea, and chloroplasts. Many Tat systems comprise three functionally different membrane proteins, TatA, TatB, and TatC, but TatA and TatE seem to have overlapping functions, with TatA having by far the more important role.
